Pyrimidine metabolism in Streptomyces griseoaurantiacus M045
Subsystem of EMBL GEMs Streptomyces griseoaurantiacus M045, a genome-scale metabolic model of Streptomyces griseoaurantiacus M045. It holds 3 reactions and 2 genes.
The model file names no subsystems; reactions are grouped by the subsystem or pathway that their identifiers have in BiGG, VMH, KEGG or MetaCyc, so a group may be only a fragment of its pathway.

reaction | equation | compartment | EC | gene rule | PMID
DCMP deaminase | DCMP + H+ + H2O <=> DUMP + Ammonium | cytosol | 3.5.4.12 | WP_006141908.1 | -
ITP:cytidine 5'-phosphotransferase | Cytidine + ITP => CMP + H+ + IDP | cytosol | 2.7.1.48 | WP_006138308.1 | -
Uridine kinase (ITP:Uridine) | ITP + Uridine => H+ + IDP + UMP | cytosol | 2.7.1.48 | WP_006138308.1 | -

Genes: WP_006141908.1, WP_006138308.1